# Phenylalanine, tyrosine and tryptophan biosynthesis - Vibrio gazogenes
KEGG pathway vga00400
Organism: Vibrio gazogenes (Prokaryotes > Bacteria > other Gammaproteobacteria > Vibrio)
Genes are placed on KEGG's reference pathway by orthology. The organism may not use every step.
Class: Metabolism > Amino acid metabolism

Shikimate pathway, phosphoenolpyruvate + erythrose-4P => chorismate (module M00022, complete in this genome)
(1) Phosphoenolpyruvate + D-Erythrose 4-phosphate => 2-Dehydro-3-deoxy-D-arabino-heptonate 7-phosphate. Phosphoenolpyruvate + D-Erythrose 4-phosphate + H2O <=> 2-Dehydro-3-deoxy-D-arabino-heptonate 7-phosphate + Orthophosphate (R01826, EC 2.5.1.54). Catalysed by 3-deoxy-7-phosphoheptulonate synthase: BSQ33_00725, BSQ33_20520, BSQ33_12205.
(2) 2-Dehydro-3-deoxy-D-arabino-heptonate 7-phosphate => 3-Dehydroquinate. 2-Dehydro-3-deoxy-D-arabino-heptonate 7-phosphate <=> 3-Dehydroquinate + Orthophosphate (R03083, EC 4.2.3.4). Catalysed by 3-dehydroquinate synthase: BSQ33_10350.
(3) 3-Dehydroquinate <=> 3-Dehydroshikimate. 3-Dehydroquinate <=> 3-Dehydroshikimate + H2O (R03084, EC 4.2.1.10). Catalysed by 3-dehydroquinate dehydratase II: BSQ33_07410.
(4) 3-Dehydroshikimate <=> Shikimate. Shikimate + NADP+ <=> 3-Dehydroshikimate + NADPH + H+ (R02413, EC 1.1.1.25). Catalysed by shikimate dehydrogenase: BSQ33_09180.
(5) Shikimate => Shikimate 3-phosphate. ATP + Shikimate <=> ADP + Shikimate 3-phosphate (R02412, EC 2.7.1.71). Catalysed by shikimate kinase: BSQ33_10345.
(6) Shikimate 3-phosphate <=> 5-O-(1-Carboxyvinyl)-3-phosphoshikimate. Phosphoenolpyruvate + Shikimate 3-phosphate <=> Orthophosphate + 5-O-(1-Carboxyvinyl)-3-phosphoshikimate (R03460, EC 2.5.1.19). Catalysed by 3-phosphoshikimate 1-carboxyvinyltransferase: BSQ33_02565.
(7) 5-O-(1-Carboxyvinyl)-3-phosphoshikimate => Chorismate. 5-O-(1-Carboxyvinyl)-3-phosphoshikimate <=> Chorismate + Orthophosphate (R01714, EC 4.2.3.5). Catalysed by chorismate synthase: BSQ33_04025.

Tryptophan biosynthesis, chorismate => tryptophan (module M00023, complete in this genome)
(1) Chorismate => Anthranilate. Chorismate + Ammonia <=> Anthranilate + Pyruvate + H2O (R00985, EC 4.1.3.27). Catalysed by anthranilate synthase component I: BSQ33_00015; anthranilate synthase component II: BSQ33_00010. Alternatively: Chorismate + L-Glutamine <=> Anthranilate + Pyruvate + L-Glutamate (R00986, EC 4.1.3.27). Catalysed by anthranilate synthase component I: BSQ33_00015; anthranilate synthase component II: BSQ33_00010.
(2) Anthranilate <=> N-(5-Phospho-D-ribosyl)anthranilate. N-(5-Phospho-D-ribosyl)anthranilate + Diphosphate <=> Anthranilate + 5-Phospho-alpha-D-ribose 1-diphosphate (R01073, EC 2.4.2.18). Catalysed by anthranilate phosphoribosyltransferase: BSQ33_00005.
(3) N-(5-Phospho-D-ribosyl)anthranilate <=> 1-(2-Carboxyphenylamino)-1-deoxy-D-ribulose 5-phosphate (R03509, EC 5.3.1.24). Catalysed by indole-3-glycerol phosphate synthase / phosphoribosylanthranilate isomerase: BSQ33_15765.
(4) 1-(2-Carboxyphenylamino)-1-deoxy-D-ribulose 5-phosphate <=> Indoleglycerol phosphate. 1-(2-Carboxyphenylamino)-1-deoxy-D-ribulose 5-phosphate <=> Indoleglycerol phosphate + CO2 + H2O (R03508, EC 4.1.1.48). Catalysed by indole-3-glycerol phosphate synthase / phosphoribosylanthranilate isomerase: BSQ33_15765.
(5) Indoleglycerol phosphate <=> L-Tryptophan. L-Serine + Indoleglycerol phosphate <=> L-Tryptophan + D-Glyceraldehyde 3-phosphate + H2O (R02722, EC 4.2.1.20). Catalysed by tryptophan synthase alpha chain: BSQ33_15755; tryptophan synthase beta chain: BSQ33_15760.

Phenylalanine biosynthesis, chorismate => phenylpyruvate => phenylalanine (module M00024, complete in this genome)
(1) Chorismate <=> Prephenate (R01715, EC 5.4.99.5). Catalysed by chorismate mutase / prephenate dehydratase: BSQ33_12260; chorismate mutase / prephenate dehydrogenase: tyrA (BSQ33_12210).
(2) Prephenate => Phenylpyruvate. Prephenate <=> Phenylpyruvate + H2O + CO2 (R01373, EC 4.2.1.51, 4.2.1.91). Catalysed by cyclohexadienyl dehydratase: BSQ33_20590; prephenate dehydratase: BSQ33_18515; chorismate mutase / prephenate dehydratase: BSQ33_12260.
(3) Phenylpyruvate <=> L-Phenylalanine. L-Phenylalanine + 2-Oxoglutarate <=> Phenylpyruvate + L-Glutamate (R00694, EC 2.6.1.57, 2.6.1.9). Catalysed by histidinol-phosphate aminotransferase: BSQ33_02640; aromatic-amino-acid transaminase: BSQ33_01930, BSQ33_21150.

Tyrosine biosynthesis, chorismate => HPP => tyrosine (module M00025, complete in this genome)
(1) Chorismate <=> Prephenate. Reaction R01715 (BSQ33_12260, tyrA), as in step 1 of module M00024.
(2) Prephenate <=> 3-(4-Hydroxyphenyl)pyruvate. Prephenate + NAD+ <=> 3-(4-Hydroxyphenyl)pyruvate + CO2 + NADH + H+ (R01728, EC 1.3.1.12). Catalysed by chorismate mutase / prephenate dehydrogenase: tyrA.
(3) 3-(4-Hydroxyphenyl)pyruvate <=> L-Tyrosine. L-Tyrosine + 2-Oxoglutarate <=> 3-(4-Hydroxyphenyl)pyruvate + L-Glutamate (R00734, EC 2.6.1.57, 2.6.1.9). Catalysed by histidinol-phosphate aminotransferase: BSQ33_02640; aromatic-amino-acid transaminase: BSQ33_01930, BSQ33_21150.

Further reactions
  Prephenate => L-Arogenate. Oxaloacetate + L-Arogenate <=> L-Aspartate + Prephenate (R01731, EC 2.6.1.57). Catalysed by aromatic-amino-acid transaminase: BSQ33_01930, BSQ33_21150.
  L-Arogenate => L-Phenylalanine. L-Arogenate <=> L-Phenylalanine + H2O + CO2 (R00691, EC 4.2.1.51, 4.2.1.91). Catalysed by cyclohexadienyl dehydratase: BSQ33_20590; prephenate dehydratase: BSQ33_18515; chorismate mutase / prephenate dehydratase: BSQ33_12260.
  Indoleglycerol phosphate <=> Indole. Indoleglycerol phosphate <=> Indole + D-Glyceraldehyde 3-phosphate (R02340, EC 4.2.1.20). Catalysed by tryptophan synthase alpha chain: BSQ33_15755; tryptophan synthase beta chain: BSQ33_15760.
  Indole => L-Tryptophan. L-Serine + Indole <=> L-Tryptophan + H2O (R00674, EC 4.2.1.20). Catalysed by tryptophan synthase alpha chain: BSQ33_15755; tryptophan synthase beta chain: BSQ33_15760.

Compounds on the reference map, across all species
Phosphoenolpyruvate; L-Tryptophan; L-Phenylalanine; L-Tyrosine; Anthranilate; 5-Phospho-alpha-D-ribose 1-diphosphate; Phenylpyruvate; 3,4-Dihydroxybenzoate; Chorismate; Prephenate; D-Erythrose 4-phosphate; Quinate; D-Fructose 1,6-bisphosphate; L-Aspartate 4-semialdehyde; Indole; Shikimate; 3-Hydroxybenzoate; L-Arogenate; 3-Dehydroquinate; D-Fructose 1-phosphate; 3-(4-Hydroxyphenyl)pyruvate; 5-O-(1-Carboxyvinyl)-3-phosphoshikimate; 1-(2-Carboxyphenylamino)-1-deoxy-D-ribulose 5-phosphate; 3-Dehydroshikimate; Shikimate 3-phosphate; Indoleglycerol phosphate; N-(5-Phospho-D-ribosyl)anthranilate; 2-Dehydro-3-deoxy-D-arabino-heptonate 7-phosphate; 6-Deoxy-5-ketofructose 1-phosphate; 2-Amino-3,7-dideoxy-D-threo-hept-6-ulosonic acid; L-Homophenylalanine; 2-Oxo-4-phenylbutyric acid; 2-Benzylmalic acid; 3-Benzylmalic acid; (4R,5R)-4,5-Dihydroxycyclohexa-1(6),2-diene-1-carboxylate

Modules complete in this genome
  Shikimate pathway, phosphoenolpyruvate + erythrose-4P => chorismate (M00022)
  Tryptophan biosynthesis, chorismate => tryptophan (M00023)
  Phenylalanine biosynthesis, chorismate => phenylpyruvate => phenylalanine (M00024)
  Tyrosine biosynthesis, chorismate => HPP => tyrosine (M00025)

Related pathways
  Glycolysis / Gluconeogenesis; Pentose phosphate pathway; Ubiquinone and other terpenoid-quinone biosynthesis; Tyrosine metabolism; Phenylalanine metabolism; Benzoate degradation; Tryptophan metabolism; Carbon fixation by Calvin cycle; Folate biosynthesis; Biosynthesis of siderophore group nonribosomal peptides
